menaquinol-7 biosynthesis

Organism: Bacillus subtilis 168
Source: BsubCyc 2.6
This pathway was predicted computationally in this organism.

Identifier: PWY-5839
Synonyms: vitamin K2 biosynthesis; menaquinone-7 biosynthesis
Pathway class: Menaquinol Biosynthesis
Part of: superpathway of menaquinol-7 biosynthesis
Linked pathways: all-trans-heptaprenyl diphosphate -> heptaprenyl diphosphate biosynthesis; 1,4-dihydroxy-2-naphthoate -> 1,4-dihydroxy-2-naphthoate biosynthesis I
Evidence: computational

Reaction steps:
1. H+ + all-trans-heptaprenyl diphosphate + 1,4-dihydroxy-2-naphthoate => demethylmenaquinol-7 + diphosphate + CO2 (EC 2.5.1.74; RXN-9190)
   enzyme: 1,4-dihydroxy-2-naphthoate heptaprenyltransferase, encoded by menA (BSU38490)
2. demethylmenaquinol-7 + S-adenosyl-L-methionine => menaquinol-7 + S-adenosyl-L-homocysteine + H+ (EC 2.1.1.163; RXN-9191)
   enzyme: menaquinol methyltransferase, encoded by menH (BSU22750)

Genes (2): menA, menG
